Organism: Sphingopyxis italica. Proteins placed by automatic annotation (unreviewed entries).

Sub-pathway: FMN from riboflavin (ATP route)
Step 1 of 1: riboflavin kinase (EC 2.7.1.26); FAD synthase (EC 2.7.7.2). Genes: GGR90_001090 (A0A7X6B8Z7)
  riboflavin + ATP = FMN + ADP + H(+) [RHEA:14357]
  FMN + ATP + H(+) = FAD + diphosphate [RHEA:17237]

Pathway: FMN biosynthesis (cofactor biosynthesis) in Sphingopyxis italica.
